L-cysteine biosynthesis in Candidatus Accumulibacter cognatus

Class: Amino-acid biosynthesis. Proteins placed by automatic annotation (unreviewed entries).

Sub-pathway: L-cysteine from L-serine
Step 2 of 2: cysteine synthase (EC 2.5.1.47). Genes: cysM (AW06_000724, A0A080M9E6), cysK1_1 (AW06_000178, A0A080MDQ8)
  O-acetyl-L-serine + hydrogen sulfide = L-cysteine + acetate [RHEA:14829]
